Arachidonic acid metabolism - Dendrobates tinctorius (dyeing poison frog)
KEGG pathway dtc00590
Organism: Dendrobates tinctorius (dyeing poison frog) (Eukaryotes > Animals > Amphibians > Anura)
Genes are placed on KEGG's reference pathway by orthology. The organism may not use every step.
Class: Metabolism > Lipid metabolism

Reactions:
Phosphatidylcholine <=> Arachidonate. Phosphatidylcholine + H2O <=> 1-Acyl-sn-glycero-3-phosphocholine + Arachidonate (R01317, EC 3.1.1.4). Catalysed by secretory phospholipase A2: 141098069; phospholipase B1, membrane-associated: PLB1 (141060065), 141099794; cytosolic phospholipase A2: PLA2G4C (141058583), 141091893, PLA2G4F (141092003), PLA2G4A (141096132), 141098617; calcium-independent phospholipase A2: PLA2G6 (141052309).
Arachidonate => Prostaglandin G2. Arachidonate + 2 Oxygen <=> Prostaglandin G2 (R01590, EC 1.14.99.1). Catalysed by prostaglandin-endoperoxide synthase 1: PTGS1 (141087564); prostaglandin-endoperoxide synthase 2: PTGS2 (141096133).
Prostaglandin G2 => Prostaglandin H2. Prostaglandin H2 + Acceptor + H2O <=> Prostaglandin G2 + Reduced acceptor (R00073, EC 1.14.99.1). Catalysed by prostaglandin-endoperoxide synthase 1: PTGS1; prostaglandin-endoperoxide synthase 2: PTGS2.
Prostaglandin F2alpha => 15-Keto-prostaglandin F2alpha. Prostaglandin F2alpha + NAD+ <=> 15-Keto-prostaglandin F2alpha + NADH + H+ (R02683, EC 1.1.1.141). Catalysed by 15-hydroxyprostaglandin dehydrogenase (NAD): HPGD (141091831).
Prostaglandin H2 <=> Prostaglandin E2 (R02265, EC 5.3.99.3). Catalysed by microsomal prostaglandin-E synthase 2: PTGES2 (141046606); microsomal prostaglandin-E synthase 1: PTGES (141046566); cytosolic prostaglandin-E synthase: PTGES3 (141091353).
Prostaglandin E2 => (5Z,13E)-11alpha-Hydroxy-9,15-dioxoprost-5,13-dienoate. Prostaglandin E2 + NAD+ <=> (5Z,13E)-11alpha-Hydroxy-9,15-dioxoprost-5,13-dienoate + NADH + H+ (R02580, EC 1.1.1.141). Catalysed by 15-hydroxyprostaglandin dehydrogenase (NAD): HPGD.
(5Z,13E)-11alpha-Hydroxy-9,15-dioxoprost-5,13-dienoate => (5Z)-11alpha-Hydroxy-9,15-dioxoprostanoate. (5Z)-11alpha-Hydroxy-9,15-dioxoprostanoate + NAD+ <=> (5Z,13E)-11alpha-Hydroxy-9,15-dioxoprost-5,13-dienoate + NADH + H+ (R04556, EC 1.3.1.48). Catalysed by prostaglandin reductase 3: PTGR3 (141082621); prostaglandin reductase 1: 141055757.
(5Z,13E)-11alpha-Hydroxy-9,15-dioxoprost-5,13-dienoate => (5Z)-11alpha-Hydroxy-9,15-dioxoprostanoate. (5Z)-11alpha-Hydroxy-9,15-dioxoprostanoate + NADP+ <=> (5Z,13E)-11alpha-Hydroxy-9,15-dioxoprost-5,13-dienoate + NADPH + H+ (R04557, EC 1.3.1.48). Catalysed by prostaglandin reductase 3: PTGR3; prostaglandin reductase 1: 141055757.
Prostaglandin E2 => Prostaglandin F2alpha. Prostaglandin F2alpha + NADP+ <=> Prostaglandin E2 + NADPH + H+ (R02581, EC 1.1.1.184, 1.1.1.189). Catalysed by carbonyl reductase 1: 141097455.
Prostaglandin H2 <=> Prostaglandin D2 (R02266, EC 5.3.99.2). Catalysed by prostaglandin-H2 D-isomerase / glutathione transferase: HPGDS (141101125).
Prostaglandin H2 <=> Prostaglandin I2 (R02267, EC 5.3.99.4). Catalysed by prostacyclin synthase: PTGIS (141094667).
Prostaglandin H2 <=> Thromboxane A2 (R02268, EC 5.3.99.5). Catalysed by thromboxane-A synthase: TBXAS1 (141048466).
15(S)-HPETE => (15S)-15-Hydroxy-5,8,11-cis-13-trans-eicosatetraenoate. 2 Glutathione + 15(S)-HPETE <=> Glutathione disulfide + (15S)-15-Hydroxy-5,8,11-cis-13-trans-eicosatetraenoate + H2O (R07035, EC 1.11.1.12). Catalysed by phospholipid-hydroperoxide glutathione peroxidase: GPX4 (141050274).
15(S)-HPETE <=> 15H-11,12-EETA (R07042, EC 1.14.14.1). Catalysed by cytochrome P450 family 2 subfamily C8: 141052000.
15(S)-HPETE <=> 11H-14,15-EETA (R07043, EC 1.14.14.1). Catalysed by cytochrome P450 family 2 subfamily C8: 141052000.
Arachidonate => 5(S)-HPETE. Arachidonate + Oxygen <=> 5(S)-HPETE (R01595, EC 1.13.11.34). Catalysed by arachidonate 5-lipoxygenase: ALOX5 (141098236).
5(S)-HPETE => Leukotriene A4. 5(S)-HPETE <=> Leukotriene A4 + H2O (R03058, EC 1.13.11.34). Catalysed by arachidonate 5-lipoxygenase: ALOX5.
Leukotriene A4 => Leukotriene B4. Leukotriene A4 + H2O <=> Leukotriene B4 (R03057, EC 3.3.2.6). Catalysed by leukotriene-A4 hydrolase: LTA4H (141060619).
Leukotriene B4 => 12-Keto-leukotriene B4. Leukotriene B4 + NAD+ <=> 12-Keto-leukotriene B4 + H+ + NADH (R03863, EC 1.3.1.48). Catalysed by prostaglandin reductase 3: PTGR3; prostaglandin reductase 1: 141055757.
Leukotriene B4 => 12-Keto-leukotriene B4. Leukotriene B4 + NADP+ <=> 12-Keto-leukotriene B4 + H+ + NADPH (R03864, EC 1.3.1.48). Catalysed by prostaglandin reductase 3: PTGR3; prostaglandin reductase 1: 141055757.
Leukotriene A4 => Leukotriene C4. Leukotriene A4 + Glutathione <=> Leukotriene C4 (R03059, EC 4.4.1.20). Catalysed by leukotriene-C4 synthase: 141083175, 141083649.
Leukotriene C4 => Leukotriene D4. Leukotriene C4 + H2O <=> Leukotriene D4 + L-Glutamate (R09875, EC 3.4.19.14). Catalysed by gamma-glutamyltranspeptidase / glutathione hydrolase / leukotriene-C4 hydrolase: GGT5 (141076349), GGT1 (141076352).
5(S)-HPETE => 5(S)-HETE. 2 Glutathione + 5(S)-HPETE <=> Glutathione disulfide + 5(S)-HETE + H2O (R07034, EC 1.11.1.12). Catalysed by phospholipid-hydroperoxide glutathione peroxidase: GPX4.
12(S)-HPETE <=> Hepoxilin A3 (R07039, EC 5.4.4.7). Catalysed by hydroperoxy icosatetraenoate dehydratase/isomerase: 141072445.
12(S)-HPETE <=> Hepoxilin B3 (R07040, EC 5.4.4.7). Catalysed by hydroperoxy icosatetraenoate dehydratase/isomerase: 141072445.
12(S)-HPETE => 12(S)-HETE. 2 Glutathione + 12(S)-HPETE <=> Glutathione disulfide + 12(S)-HETE + H2O (R13043, EC 1.11.1.12). Catalysed by phospholipid-hydroperoxide glutathione peroxidase: GPX4.
12(S)-HPETE => 12-OxoETE. 12(S)-HPETE <=> 12-OxoETE + H2O (R13045, EC 4.2.1.152). Catalysed by hydroperoxy icosatetraenoate dehydratase/isomerase: 141072445.
12(R)-HPETE => 12-OxoETE. 12(R)-HPETE <=> 12-OxoETE + H2O (R13044, EC 4.2.1.152). Catalysed by hydroperoxy icosatetraenoate dehydratase/isomerase: 141072445.
Arachidonate => 20-HETE. Arachidonate + [Reduced NADPH---hemoprotein reductase] + Oxygen <=> 20-HETE + [Oxidized NADPH---hemoprotein reductase] + H2O (R07041, EC 1.14.14.80). Catalysed by long-chain fatty acid omega-monooxygenase: CYP2U1 (141086177).
Arachidonate => 19(S)-HETE. Arachidonate + [Reduced NADPH---hemoprotein reductase] + Oxygen <=> 19(S)-HETE + [Oxidized NADPH---hemoprotein reductase] + H2O (R07046, EC 1.14.14.80). Catalysed by long-chain fatty acid omega-monooxygenase: CYP2U1.
Arachidonate => 14,15-EET. Arachidonate + Oxygen + NADPH + H+ <=> 14,15-EET + NADP+ + H2O (R07048, EC 1.14.14.1). Catalysed by cytochrome P450 family 2 subfamily C8: 141052000.
14,15-EET => 14,15-DHET. 14,15-EET + H2O <=> 14,15-DHET (R07108, EC 3.3.2.10). Catalysed by soluble epoxide hydrolase / lipid-phosphate phosphatase: EPHX2 (141074312).
Arachidonate => 11,12-EET. Arachidonate + Oxygen + NADPH + H+ <=> 11,12-EET + NADP+ + H2O (R07050, EC 1.14.14.1). Catalysed by cytochrome P450 family 2 subfamily C8: 141052000.
11,12-EET => 11,12-DHET. 11,12-EET + H2O <=> 11,12-DHET (R07109, EC 3.3.2.10). Catalysed by soluble epoxide hydrolase / lipid-phosphate phosphatase: EPHX2.
8,9-EET => 8,9-DHET. 8,9-EET + H2O <=> 8,9-DHET (R07110, EC 3.3.2.10). Catalysed by soluble epoxide hydrolase / lipid-phosphate phosphatase: EPHX2.
5,6-EET => 5,6-DHET. 5,6-EET + H2O <=> 5,6-DHET (R07111, EC 3.3.2.10). Catalysed by soluble epoxide hydrolase / lipid-phosphate phosphatase: EPHX2.
